Amino acid metabolism > aspartate group amino acid biosynthesis > aspartate-derived amino acids > isoleucine > valine/leucine/isoleucine aminotransferase
Physcomitrium patens, MapMan bin assignment (MapMan store resource 542)

Identifier: 4.2.2.8.6
Parent bin: Amino acid metabolism > aspartate group amino acid biosynthesis > aspartate-derived amino acids > isoleucine

Genes assigned to this bin (5):
- pp3c10_12890v3.1
- pp3c14_21300v3.1
- pp3c17_21600v3.1
- pp3c1_40350v3.1
- pp3c3_15010v3.1
